# Protein translocation > nucleus > nucleocytoplasmic transport > nuclear pore complex (NPC) > outer ring > scaffold nucleoporin (NUP160)

Organism: Lolium perenne
Source: MapMan bin assignment (PLAZA 5.0)

Genes assigned to this bin (1):
- V3.Lp_chr6_0G2750

Identifier: 23.5.1.1.1.1
Parent bin: Protein translocation > nucleus > nucleocytoplasmic transport > nuclear pore complex (NPC) > outer ring
